# Lysine biosynthesis - Pyrenophora teres
KEGG pathway pte00300
Organism: Pyrenophora teres (Eukaryotes > Fungi > Ascomycetes > Dothideomycetes)
Derived from the reference map by orthology, which does not show that the pathway is active here.
Class: Metabolism > Amino acid metabolism

[Lysine biosynthesis, AAA pathway, 2-oxoglutarate => 2-aminoadipate => lysine (module M00030, complete in this genome)]
1) 2-Oxoglutarate + Acetyl-CoA => (R)-2-Hydroxybutane-1,2,4-tricarboxylate. Acetyl-CoA + H2O + 2-Oxoglutarate <=> (R)-2-Hydroxybutane-1,2,4-tricarboxylate + CoA (R00271, EC 2.3.3.14). Catalysed by homocitrate synthase: PTT_15621.
2) (R)-2-Hydroxybutane-1,2,4-tricarboxylate <=> (Z)-But-1-ene-1,2,4-tricarboxylate. (R)-2-Hydroxybutane-1,2,4-tricarboxylate <=> (Z)-But-1-ene-1,2,4-tricarboxylate + H2O (R03444, EC 4.2.1.-). Catalysed by homoaconitase: PTT_12730.
3) (Z)-But-1-ene-1,2,4-tricarboxylate <=> Homoisocitrate. Homoisocitrate <=> (Z)-But-1-ene-1,2,4-tricarboxylate + H2O (R04371, EC 4.2.1.36). Catalysed by homoaconitate hydratase: PTT_19520.
4) Homoisocitrate <=> 2-Oxoadipate. Homoisocitrate + NAD+ <=> 2-Oxoadipate + CO2 + NADH + H+ (R01934, EC 1.1.1.87). Catalysed by homoisocitrate dehydrogenase: PTT_19273.
5) 2-Oxoadipate <=> L-2-Aminoadipate. L-2-Aminoadipate + 2-Oxoglutarate <=> 2-Oxoadipate + L-Glutamate (R01939, EC 2.6.1.39). Catalysed by aromatic amino acid aminotransferase I / 2-aminoadipate transaminase: PTT_08476.
6) L-2-Aminoadipate => L-2-Aminoadipate adenylate. L-2-Aminoadipate + ATP <=> L-2-Aminoadipate adenylate + Diphosphate (R03098, EC 1.2.1.95). Catalysed by L-2-aminoadipate reductase: PTT_09387.
7) L-2-Aminoadipate adenylate => alpha-Aminoadipoyl-S-acyl enzyme. L-2-Aminoadipate adenylate + Holo-Lys2 <=> alpha-Aminoadipoyl-S-acyl enzyme + AMP (R04863, EC 1.2.1.95). Catalysed by L-2-aminoadipate reductase: PTT_09387.
8) alpha-Aminoadipoyl-S-acyl enzyme => L-2-Aminoadipate 6-semialdehyde. alpha-Aminoadipoyl-S-acyl enzyme + NADPH + H+ <=> L-2-Aminoadipate 6-semialdehyde + Holo-Lys2 + NADP+ (R04390, EC 1.2.1.95). Catalysed by L-2-aminoadipate reductase: PTT_09387.
9) L-2-Aminoadipate 6-semialdehyde <=> N6-(L-1,3-Dicarboxypropyl)-L-lysine. N6-(L-1,3-Dicarboxypropyl)-L-lysine + NADP+ + H2O <=> L-Glutamate + L-2-Aminoadipate 6-semialdehyde + NADPH + H+ (R02315, EC 1.5.1.10). Catalysed by saccharopine dehydrogenase (NADP+, L-glutamate forming): PTT_10655.
10) N6-(L-1,3-Dicarboxypropyl)-L-lysine <=> L-Lysine. N6-(L-1,3-Dicarboxypropyl)-L-lysine + NAD+ + H2O <=> L-Lysine + 2-Oxoglutarate + NADH + H+ (R00715, EC 1.5.1.7). Catalysed by saccharopine dehydrogenase (NAD+, L-lysine forming): PTT_12058.

[Further reactions]
  L-Aspartate => 4-Phospho-L-aspartate. ATP + L-Aspartate <=> ADP + 4-Phospho-L-aspartate (R00480, EC 2.7.2.4). Catalysed by aspartate kinase: PTT_10886, PTT_12216.
  4-Phospho-L-aspartate => L-Aspartate 4-semialdehyde. L-Aspartate 4-semialdehyde + Orthophosphate + NADP+ <=> 4-Phospho-L-aspartate + NADPH + H+ (R02291, EC 1.2.1.11). Catalysed by aspartate-semialdehyde dehydrogenase: PTT_16391.
  L-Homoserine <=> L-Aspartate 4-semialdehyde. L-Homoserine + NAD+ <=> L-Aspartate 4-semialdehyde + NADH + H+ (R01773, EC 1.1.1.3). Catalysed by homoserine dehydrogenase: PTT_11276.
  L-Homoserine <=> L-Aspartate 4-semialdehyde. L-Homoserine + NADP+ <=> L-Aspartate 4-semialdehyde + NADPH + H+ (R01775, EC 1.1.1.3). Catalysed by homoserine dehydrogenase: PTT_11276.

[Modules complete in this genome]
  Lysine biosynthesis, AAA pathway, 2-oxoglutarate => 2-aminoadipate => lysine (M00030)
  Lysine biosynthesis, 2-oxoglutarate => 2-oxoadipate (M00433)
